A KEGG organism pathway
Organism: Mammaliicoccus stepanovicii (Prokaryotes > Bacteria > Bacilli > Mammaliicoccus)
Projected from a reference pathway through KEGG orthologs, so not all of it need apply to this organism.

## Reactions
* L-Tyrosine => L-Tyrosyl-tRNA(Tyr). ATP + L-Tyrosine + tRNA(Tyr) <=> AMP + Diphosphate + L-Tyrosyl-tRNA(Tyr) (R02918, EC 6.1.1.1). Catalysed by tyrosyl-tRNA synthetase: tyrS (SAMEA4384403_1014).
* L-Alanine => L-Alanyl-tRNA. ATP + L-Alanine + tRNA(Ala) <=> AMP + Diphosphate + L-Alanyl-tRNA (R03038, EC 6.1.1.7). Catalysed by alanyl-tRNA synthetase: alaS (SAMEA4384403_1144).
* L-Arginine => L-Arginyl-tRNA(Arg). ATP + L-Arginine + tRNA(Arg) <=> AMP + Diphosphate + L-Arginyl-tRNA(Arg) (R03646, EC 6.1.1.19). Catalysed by arginyl-tRNA synthetase: argS (SAMEA4384403_2271).
* L-Asparagine => L-Asparaginyl-tRNA(Asn). ATP + L-Asparagine + tRNA(Asn) <=> AMP + Diphosphate + L-Asparaginyl-tRNA(Asn) (R03648, EC 6.1.1.22). Catalysed by asparaginyl-tRNA synthetase: asnS (SAMEA4384403_1325).
* L-Asparaginyl-tRNA(Asn) => L-Aspartyl-tRNA(Asn). L-Asparaginyl-tRNA(Asn) + L-Glutamate + Orthophosphate + ADP <=> L-Aspartyl-tRNA(Asn) + L-Glutamine + ATP + H2O (R04212, EC 6.3.5.6). Catalysed by aspartyl-tRNA(Asn)/glutamyl-tRNA(Gln) amidotransferase subunit A: gatA (SAMEA4384403_0793); aspartyl-tRNA(Asn)/glutamyl-tRNA(Gln) amidotransferase subunit B: gatB_2 (SAMEA4384403_0794); aspartyl-tRNA(Asn)/glutamyl-tRNA(Gln) amidotransferase subunit C: gatC_2 (SAMEA4384403_0792).
* L-Cysteine => L-Cysteinyl-tRNA(Cys). ATP + L-Cysteine + tRNA(Cys) <=> AMP + Diphosphate + L-Cysteinyl-tRNA(Cys) (R03650, EC 6.1.1.16). Catalysed by cysteinyl-tRNA synthetase: cysS (SAMEA4384403_2327).
* L-Glutamate => L-Glutamyl-tRNA(Gln). ATP + L-Glutamate + tRNA(Gln) <=> AMP + Diphosphate + L-Glutamyl-tRNA(Gln) (R03651, EC 6.1.1.24). Catalysed by nondiscriminating glutamyl-tRNA synthetase: gltX (SAMEA4384403_2330).
* Glutaminyl-tRNA => L-Glutamyl-tRNA(Gln). Glutaminyl-tRNA + L-Glutamate + Orthophosphate + ADP <=> L-Glutamyl-tRNA(Gln) + L-Glutamine + ATP + H2O (R03905, EC 6.3.5.7). Catalysed by aspartyl-tRNA(Asn)/glutamyl-tRNA(Gln) amidotransferase subunit A: gatA; aspartyl-tRNA(Asn)/glutamyl-tRNA(Gln) amidotransferase subunit B: gatB_2; aspartyl-tRNA(Asn)/glutamyl-tRNA(Gln) amidotransferase subunit C: gatC_2.
* Glycine => Glycyl-tRNA(Gly). ATP + Glycine + tRNA(Gly) <=> AMP + Diphosphate + Glycyl-tRNA(Gly) (R03654, EC 6.1.1.14). Catalysed by glycyl-tRNA synthetase: glyS (SAMEA4384403_1196).
* L-Histidine => L-Histidyl-tRNA(His). ATP + L-Histidine + tRNA(His) <=> AMP + Diphosphate + L-Histidyl-tRNA(His) (R03655, EC 6.1.1.21). Catalysed by histidyl-tRNA synthetase: hisS (SAMEA4384403_1130).
* L-Isoleucine => L-Isoleucyl-tRNA(Ile). ATP + L-Isoleucine + tRNA(Ile) <=> AMP + Diphosphate + L-Isoleucyl-tRNA(Ile) (R03656, EC 6.1.1.5). Catalysed by isoleucyl-tRNA synthetase: ileS (SAMEA4384403_1638).
* L-Leucine => L-Leucyl-tRNA. ATP + L-Leucine + tRNA(Leu) <=> AMP + Diphosphate + L-Leucyl-tRNA (R03657, EC 6.1.1.4). Catalysed by leucyl-tRNA synthetase: leuS (SAMEA4384403_0980).
* L-Lysine => L-Lysyl-tRNA. ATP + L-Lysine + tRNA(Lys) <=> AMP + Diphosphate + L-Lysyl-tRNA (R03658, EC 6.1.1.6). Catalysed by lysyl-tRNA synthetase, class II: lysS (SAMEA4384403_2359).
* L-Methionine => L-Methionyl-tRNA. ATP + L-Methionine + tRNA(Met) <=> AMP + Diphosphate + L-Methionyl-tRNA (R03659, EC 6.1.1.10). Catalysed by methionyl-tRNA synthetase: metS (SAMEA4384403_2387).
* L-Methionyl-tRNA + 10-Formyltetrahydrofolate <=> Tetrahydrofolate + N-Formylmethionyl-tRNA (R03940, EC 2.1.2.9). Catalysed by methionyl-tRNA formyltransferase: fmt (SAMEA4384403_1605).
* L-Phenylalanine => L-Phenylalanyl-tRNA(Phe). ATP + L-Phenylalanine + tRNA(Phe) <=> AMP + Diphosphate + L-Phenylalanyl-tRNA(Phe) (R03660, EC 6.1.1.20). Catalysed by phenylalanyl-tRNA synthetase alpha chain: pheS (SAMEA4384403_1687); phenylalanyl-tRNA synthetase beta chain: pheT_2 (SAMEA4384403_1686).
* L-Proline => L-Prolyl-tRNA(Pro). ATP + L-Proline + tRNA(Pro) <=> AMP + Diphosphate + L-Prolyl-tRNA(Pro) (R03661, EC 6.1.1.15). Catalysed by prolyl-tRNA synthetase: proS (SAMEA4384403_1547).
* L-Serine => L-Seryl-tRNA(Ser). ATP + L-Serine + tRNA(Ser) <=> AMP + Diphosphate + L-Seryl-tRNA(Ser) (R03662, EC 6.1.1.11). Catalysed by seryl-tRNA synthetase: serS (SAMEA4384403_0019).
* L-Threonine => L-Threonyl-tRNA(Thr). ATP + L-Threonine + tRNA(Thr) <=> AMP + Diphosphate + L-Threonyl-tRNA(Thr) (R03663, EC 6.1.1.3). Catalysed by threonyl-tRNA synthetase: thrS (SAMEA4384403_1070).
* L-Tryptophan => L-Tryptophanyl-tRNA(Trp). ATP + L-Tryptophan + tRNA(Trp) <=> AMP + Diphosphate + L-Tryptophanyl-tRNA(Trp) (R03664, EC 6.1.1.2). Catalysed by tryptophanyl-tRNA synthetase: trpS (SAMEA4384403_1865).
* L-Valine => L-Valyl-tRNA(Val). ATP + L-Valine + tRNA(Val) <=> AMP + Diphosphate + L-Valyl-tRNA(Val) (R03665, EC 6.1.1.9). Catalysed by valyl-tRNA synthetase: valS (SAMEA4384403_1099).
* L-Aspartate => L-Aspartyl-tRNA(Asp). tRNA(Asp) + L-Aspartate + ATP <=> L-Aspartyl-tRNA(Asp) + Diphosphate + AMP (R05577, EC 6.1.1.12). Catalysed by aspartyl-tRNA synthetase: aspS (SAMEA4384403_1131).
* L-Glutamate => L-Glutamyl-tRNA(Glu). tRNA(Glu) + L-Glutamate + ATP <=> L-Glutamyl-tRNA(Glu) + Diphosphate + AMP (R05578, EC 6.1.1.24). Catalysed by nondiscriminating glutamyl-tRNA synthetase: gltX.
* L-Serine => L-Seryl-tRNA(Sec). ATP + L-Serine + tRNA(Sec) <=> AMP + Diphosphate + L-Seryl-tRNA(Sec) (R08218, EC 6.1.1.11). Catalysed by seryl-tRNA synthetase: serS.

## Other genes on the map
* SAMEA4384403_0842: tRNA-Ala [K14218]
* SAMEA4384403_0853: tRNA-Ala [K14218]
* SAMEA4384403_2350: tRNA-Ala [K14218]
* SAMEA4384403_2041: tRNA-Arg [K14219]
* SAMEA4384403_0851: tRNA-Arg [K14219]
* SAMEA4384403_2352: tRNA-Arg [K14219]
* SAMEA4384403_1669: tRNA-Arg [K14219]
* SAMEA4384403_0357: tRNA-Asn [K14220]
* SAMEA4384403_0921: tRNA-Asn [K14220]
* SAMEA4384403_1824: tRNA-Asn [K14220]
* SAMEA4384403_0032: tRNA-Asp [K14221]
* SAMEA4384403_0858: tRNA-Asp [K14221]
* SAMEA4384403_0917: tRNA-Asp [K14221]
* SAMEA4384403_0865: tRNA-Cys [K14222]
* SAMEA4384403_0361: tRNA-Gln [K14223]
* SAMEA4384403_0864: tRNA-Gln [K14223]
* SAMEA4384403_0031: tRNA-Glu [K14224]
* SAMEA4384403_0358: tRNA-Glu [K14224]
* SAMEA4384403_0915: tRNA-Glu [K14224]
* SAMEA4384403_0922: tRNA-Glu [K14224]
* SAMEA4384403_0849: tRNA-Gly [K14225]
* SAMEA4384403_2354: tRNA-Gly [K14225]
* SAMEA4384403_0690: tRNA-Gly [K14225]
* SAMEA4384403_0920: tRNA-Gly [K14225]
* SAMEA4384403_0867: tRNA-Gly [K14225]
* SAMEA4384403_0866: tRNA-Gly [K14225]
* SAMEA4384403_0863: tRNA-His [K14226]
* SAMEA4384403_0919: tRNA-His [K14226]
* SAMEA4384403_0841: tRNA-Ile [K14227]
* SAMEA4384403_2345: tRNA-Ile [K14227]
* SAMEA4384403_0689: tRNA-Leu [K14228]
* SAMEA4384403_0868: tRNA-Leu [K14228]
* SAMEA4384403_0848: tRNA-Leu [K14228]
* SAMEA4384403_0850: tRNA-Leu [K14228]
* SAMEA4384403_2353: tRNA-Leu [K14228]
* SAMEA4384403_0362: tRNA-Lys [K14229]
* SAMEA4384403_0847: tRNA-Lys [K14229]
* SAMEA4384403_2355: tRNA-Lys [K14229]
* SAMEA4384403_0854: tRNA-Met [K14230]
* SAMEA4384403_0857: tRNA-Met [K14230]
* SAMEA4384403_0855: tRNA-Met [K14230]
* SAMEA4384403_0916: tRNA-Met [K14230]
* SAMEA4384403_0859: tRNA-Phe [K14231]
* SAMEA4384403_0918: tRNA-Phe [K14231]
* SAMEA4384403_0852: tRNA-Pro [K14232]
* SAMEA4384403_2351: tRNA-Pro [K14232]
* SAMEA4384403_1823: tRNA-Ser [K14233]
* SAMEA4384403_0856: tRNA-Ser [K14233]
* SAMEA4384403_2416: tRNA-Ser [K14233]
* SAMEA4384403_0923: tRNA-Ser [K14233]
* SAMEA4384403_0846: tRNA-Thr [K14234]
* SAMEA4384403_0860: tRNA-Thr [K14234]
* SAMEA4384403_2356: tRNA-Thr [K14234]
* SAMEA4384403_0862: tRNA-Trp [K14235]
* SAMEA4384403_0360: tRNA-Tyr [K14236]
* SAMEA4384403_0861: tRNA-Tyr [K14236]
* SAMEA4384403_0359: tRNA-Val [K14237]
* SAMEA4384403_0845: tRNA-Val [K14237]
* SAMEA4384403_2357: tRNA-Val [K14237]

This pathway is Aminoacyl-tRNA biosynthesis - Mammaliicoccus stepanovicii.
KEGG pathway sste00970
Class: Genetic Information Processing > Translation
